A KEGG organism pathway
Organism: Ischnura elegans (blue-tailed damselfly) (Eukaryotes > Animals > Insects > other Insecta)
Projected from a reference pathway through KEGG orthologs, so not all of it need apply to this organism.

## Reaction sequence 1 (genes listed for only part of it)
1. L-Methionine => S-Adenosyl-L-methionine. Orthophosphate + Diphosphate + S-Adenosyl-L-methionine <=> ATP + L-Methionine + H2O (R00177, EC 2.5.1.6). Catalysed by S-adenosylmethionine synthetase: Sam-S (124160127), LOC124162884 (124162884).
2. S-Adenosyl-L-methionine => S-Adenosylmethioninamine. S-Adenosyl-L-methionine + H+ <=> S-Adenosylmethioninamine + CO2 (R00178, EC 4.1.1.50). Catalysed by S-adenosylmethionine decarboxylase: SamDC (124170997).
3. S-Adenosylmethioninamine => 5'-Methylthioadenosine. S-Adenosylmethioninamine + Putrescine <=> 5'-Methylthioadenosine + Spermidine (R01920, EC 2.5.1.16). Catalysed by spermidine synthase: SpdS (124157188).
4. 5'-Methylthioadenosine => 5-Methylthio-D-ribose. Reaction R01401. No gene is listed for this step.
5. 5-Methylthio-D-ribose => S-Methyl-5-thio-D-ribose 1-phosphate. Reaction R04143. No gene is listed for this step.
* Alternative to steps 4-5: 5'-Methylthioadenosine => S-Methyl-5-thio-D-ribose 1-phosphate. 5'-Methylthioadenosine + Orthophosphate <=> Adenine + S-Methyl-5-thio-D-ribose 1-phosphate (R01402, EC 2.4.2.28). Catalysed by 5'-methylthioadenosine phosphorylase: 124157638.
6. S-Methyl-5-thio-D-ribose 1-phosphate <=> S-Methyl-5-thio-D-ribulose 1-phosphate (R04420, EC 5.3.1.23). Catalysed by methylthioribose-1-phosphate isomerase: LOC124165623 (124165623).
7. S-Methyl-5-thio-D-ribulose 1-phosphate => 2,3-Diketo-5-methylthiopentyl-1-phosphate. S-Methyl-5-thio-D-ribulose 1-phosphate <=> 2,3-Diketo-5-methylthiopentyl-1-phosphate + H2O (R07392, EC 4.2.1.109). Catalysed by methylthioribulose-1-phosphate dehydratase: 124154501.
8. 2,3-Diketo-5-methylthiopentyl-1-phosphate => 2-Hydroxy-3-keto-5-methylthiopentenyl-1-phosphate. Reaction R07393. No gene is listed for this step.
9. 2-Hydroxy-3-keto-5-methylthiopentenyl-1-phosphate => 1,2-Dihydroxy-5-(methylthio)pent-1-en-3-one. Reaction R07394. No gene is listed for this step.
* Alternative to steps 8-9: 2,3-Diketo-5-methylthiopentyl-1-phosphate => 1,2-Dihydroxy-5-(methylthio)pent-1-en-3-one. 2,3-Diketo-5-methylthiopentyl-1-phosphate + H2O <=> 1,2-Dihydroxy-5-(methylthio)pent-1-en-3-one + Orthophosphate (R07395, EC 3.1.3.77). Catalysed by enolase-phosphatase E1: 124168505.
10. 1,2-Dihydroxy-5-(methylthio)pent-1-en-3-one => 4-Methylthio-2-oxobutanoic acid. 1,2-Dihydroxy-5-(methylthio)pent-1-en-3-one + Oxygen <=> 4-Methylthio-2-oxobutanoic acid + Formate (R07364, EC 1.13.11.54). Catalysed by 1,2-dihydroxy-3-keto-5-methylthiopentene dioxygenase: Adi1 (124154598).
11. 4-Methylthio-2-oxobutanoic acid => L-Methionine. 4-Methylthio-2-oxobutanoic acid + L-Glutamate <=> L-Methionine + 2-Oxoglutarate (R07396, EC 2.6.1.5). Catalysed by tyrosine aminotransferase: Tat (124155955).

## Reaction sequence 2
1. L-Methionine => S-Adenosyl-L-methionine. Reaction R00177 (Sam-S, LOC124162884), as in step 1 of reaction sequence 1.
2. S-Adenosyl-L-methionine => S-Adenosyl-L-homocysteine. S-Adenosyl-L-methionine + DNA cytosine <=> S-Adenosyl-L-homocysteine + 5-Methylcytosine in DNA (R04858, EC 2.1.1.37). Catalysed by DNA (cytosine-5)-methyltransferase 1: 124168904; DNA (cytosine-5)-methyltransferase 3B: 124168377.
3. S-Adenosyl-L-homocysteine => L-Homocysteine. S-Adenosyl-L-homocysteine + H2O <=> Adenosine + L-Homocysteine (R00192, EC 3.13.2.1). Catalysed by adenosylhomocysteinase: Ahcy (124169714), 124171893.
4. L-Serine + L-Homocysteine => L-Cystathionine. L-Serine + L-Homocysteine <=> L-Cystathionine + H2O (R01290, EC 4.2.1.22). Catalysed by cystathionine beta-synthase: Cbs (124168149).

## Further reactions
* L-Cystathionine => L-Homocysteine. L-Cystathionine + H2O <=> L-Homocysteine + Ammonia + Pyruvate (R01286, EC 4.4.1.13). Catalysed by kynurenine---oxoglutarate transaminase / cysteine-S-conjugate beta-lyase / glutamine---phenylpyruvate transaminase: Kyat (124165066).
* L-Cystathionine <=> L-Cysteine. L-Cystathionine + H2O <=> L-Cysteine + Ammonia + 2-Oxobutanoate (R01001, EC 4.4.1.1). Catalysed by cystathionine gamma-lyase: Cth (124172207).
* S-Adenosyl-L-methionine => S-Adenosyl-L-homocysteine. S-Adenosyl-L-methionine + Glycine <=> S-Adenosyl-L-homocysteine + Sarcosine (R00367, EC 2.1.1.20). Catalysed by glycine N-methyltransferase: Gnmt (124153495).
* S-Adenosylmethioninamine => 5'-Methylthioadenosine. S-Adenosylmethioninamine + Spermidine <=> 5'-Methylthioadenosine + Spermine (R02869, EC 2.5.1.22). Catalysed by spermine synthase: Sms (124161221).
* 1,2-Dihydroxy-5-(methylthio)pent-1-en-3-one => 3-(Methylthio)propanoate. 1,2-Dihydroxy-5-(methylthio)pent-1-en-3-one + Oxygen <=> 3-(Methylthio)propanoate + Formate + CO (R07363, EC 1.13.11.53). Catalysed by 1,2-dihydroxy-3-keto-5-methylthiopentene dioxygenase: Adi1.
* L-Homocysteine => L-Methionine. Betaine + L-Homocysteine <=> N,N-Dimethylglycine + L-Methionine (R02821, EC 2.1.1.5). Catalysed by betaine-homocysteine S-methyltransferase: LOC124154290 (124154290).
* L-Homocysteine => L-Methionine. S-Methyl-L-methionine + L-Homocysteine <=> 2 L-Methionine (R11063, EC 2.1.1.10). Catalysed by homocysteine S-methyltransferase: LOC124168328 (124168328).
* 2-Oxobutanoate <=> (S)-2-Aminobutanoate. (S)-2-Aminobutanoate + 2-Oxoglutarate <=> 2-Oxobutanoate + L-Glutamate (R10991, EC 2.6.1.42). Catalysed by branched-chain amino acid aminotransferase: Bcat (124162474).
* (S)-2-Aminobutanoate => gamma-L-Glutamyl-L-2-aminobutyrate. ATP + L-Glutamate + (S)-2-Aminobutanoate <=> ADP + Orthophosphate + gamma-L-Glutamyl-L-2-aminobutyrate (R10993, EC 6.3.2.2). Catalysed by glutamate---cysteine ligase catalytic subunit: Gclc (124160955); glutamate---cysteine ligase regulatory subunit: Gclm (124170989).
* gamma-L-Glutamyl-L-2-aminobutyrate => Ophthalmate. ATP + gamma-L-Glutamyl-L-2-aminobutyrate + Glycine <=> ADP + Orthophosphate + Ophthalmate (R10994, EC 6.3.2.3). Catalysed by glutathione synthase: LOC124156278 (124156278).
* 2-Oxobutanoate <=> (S)-2-Aminobutanoate. L-Alanine + 2-Oxobutanoate <=> Pyruvate + (S)-2-Aminobutanoate (R10992, EC 2.6.1.44). Catalysed by alanine-glyoxylate transaminase / (R)-3-amino-2-methylpropionate-pyruvate transaminase: 124164247.
* L-Cysteine <=> Pyruvate. L-Cysteine + H2O <=> Hydrogen sulfide + Pyruvate + Ammonia (R00782, EC 4.4.1.1, 4.4.1.13). Catalysed by kynurenine---oxoglutarate transaminase / cysteine-S-conjugate beta-lyase / glutamine---phenylpyruvate transaminase: Kyat; cystathionine gamma-lyase: Cth.
* L-Cysteine => 3-Sulfino-L-alanine. L-Cysteine + Oxygen <=> 3-Sulfino-L-alanine (R00893, EC 1.13.11.20). Catalysed by cysteine dioxygenase: 124168884.
* 3-Sulfino-L-alanine => 3-Sulfinylpyruvate. 3-Sulfino-L-alanine + 2-Oxoglutarate <=> 3-Sulfinylpyruvate + L-Glutamate (R02619, EC 2.6.1.1). Catalysed by aspartate aminotransferase, cytoplasmic: Got1 (124154145); aspartate aminotransferase, mitochondrial: Got2 (124155791).
* Mercaptopyruvate => 3-Mercaptolactate. 3-Mercaptolactate + NAD+ <=> Mercaptopyruvate + NADH + H+ (R03104, EC 1.1.1.27). Catalysed by L-lactate dehydrogenase: Ldh (124159244).
* L-Cysteine <=> Mercaptopyruvate. L-Cysteine + 2-Oxoglutarate <=> Mercaptopyruvate + Glutamate (R00896, EC 2.6.1.1). Catalysed by aspartate aminotransferase, cytoplasmic: Got1; aspartate aminotransferase, mitochondrial: Got2.
* L-Cysteate <=> 3-Sulfopyruvate. L-Cysteate + 2-Oxoglutarate <=> 3-Sulfopyruvate + L-Glutamate (R02433, EC 2.6.1.1). Catalysed by aspartate aminotransferase, cytoplasmic: Got1; aspartate aminotransferase, mitochondrial: Got2.
* L-Cystine => Thiocysteine. L-Cystine + H2O <=> Pyruvate + Ammonia + Thiocysteine (R02408, EC 4.4.1.1, 4.4.1.13). Catalysed by kynurenine---oxoglutarate transaminase / cysteine-S-conjugate beta-lyase / glutamine---phenylpyruvate transaminase: Kyat; cystathionine gamma-lyase: Cth.
* O-Phospho-L-serine <=> 3-Phosphonooxypyruvate. O-Phospho-L-serine + 2-Oxoglutarate <=> 3-Phosphonooxypyruvate + L-Glutamate (R04173, EC 2.6.1.52). Catalysed by phosphoserine aminotransferase: 124172442.
* 3-Phosphonooxypyruvate <=> 3-Phospho-D-glycerate. 3-Phospho-D-glycerate + NAD+ <=> 3-Phosphonooxypyruvate + NADH + H+ (R01513, EC 1.1.1.95). Catalysed by D-3-phosphoglycerate dehydrogenase / 2-oxoglutarate reductase: 124163308.
* (2R)-3-Sulfolactate <=> 3-Sulfopyruvate. (2R)-3-Sulfolactate + NAD+ <=> 3-Sulfopyruvate + NADH + H+ (R07136, EC 1.1.1.37). Catalysed by malate dehydrogenase: Mdh1 (124157844); malate dehydrogenase: Mdh2 (124155753).

## Compounds on the reference map, across all species
S-Adenosyl-L-methionine; S-Adenosyl-L-homocysteine; Pyruvate; L-Alanine; L-Aspartate; Glutathione; Sulfate; L-Serine; L-Methionine; Sulfite; L-Cysteine; 2-Oxobutanoate; L-Homocysteine; 5'-Methylthioadenosine; 3-Phospho-D-glycerate; L-Homoserine; Hydrogen sulfide; Methanethiol; L-Aspartate 4-semialdehyde; L-Cystine; L-Cysteate; 3-Sulfino-L-alanine; D-Cysteine; Mercaptopyruvate; O-Acetyl-L-serine; O-Phospho-L-serine; O-Acetyl-L-homoserine; O-Succinyl-L-homoserine; S-Adenosylmethioninamine; 4-Methylthio-2-oxobutanoic acid; 1-Aminocyclopropane-1-carboxylate; L-Homocystine; Thiocysteine; Dehydroalanine; L-Cystathionine; (S)-2-Aminobutanoate; L-Methionine S-oxide; 4-Phospho-L-aspartate; 5-Methylthio-D-ribose; N-Formylmethionine; 3-Phosphonooxypyruvate; S-Inosyl-L-homocysteine; S-Ribosyl-L-homocysteine; S-Methyl-5-thio-D-ribose 1-phosphate; S-Methyl-5-thio-D-ribulose 1-phosphate; Nicotianamine; Aminoacyl-L-methionine; S-Glutathionyl-L-cysteine; 3-Sulfinylpyruvate; 3-Sulfopyruvate; 3-Mercaptolactate; S-Sulfo-L-cysteine; Ethylene; 3-(Methylthio)propanoate; Sulfur dioxide; 1-Deoxy-D-xylulose 5-phosphate; HSO3-; (S)-3-Sulfolactate; (2R)-3-Sulfolactate; 1,2-Dihydroxy-5-(methylthio)pent-1-en-3-one; 2,3-Diketo-5-methylthiopentyl-1-phosphate; 2-Hydroxy-3-keto-5-methylthiopentenyl-1-phosphate; N-Acyl-L-homoserine lactone; 5'-S-Methyl-5'-thioinosine; gamma-L-Glutamyl-L-2-aminobutyrate; Ophthalmate; S-Methyl-1-thio-D-xylulose 5-phosphate

This pathway is Cysteine and methionine metabolism - Ischnura elegans (blue-tailed damselfly).
KEGG pathway iel00270
Class: Metabolism > Amino acid metabolism

Cysteine and methionine are sulfur-containing amino acids. Cysteine is synthesized from serine through different pathways in different organism groups. In bacteria and plants, cysteine is converted from serine (via acetylserine) by transfer of hydrogen sulfide. In animals, methionine-derived homocysteine is used as sulfur source and its condensation product with serine (cystathionine) is converted to cysteine. Cysteine is metabolized to pyruvate in multiple routes. Methionine is an essential amino acid, which animals cannot synthesize. In bacteria and plants, methionine is synthesized from aspartate. S-Adenosylmethionine (SAM), synthesized from methionine and ATP, is a methyl group donor in many important transfer reactions including DNA methylation for regulation of gene expression. SAM may also be used to regenerate methionine in the methionine salvage pathway.

## Modules complete in this genome
* Methionine degradation (M00035)
* Methionine salvage pathway (M00034)
* Cysteine biosynthesis, homocysteine + serine => cysteine (M00338)

## Related pathways
* Glycolysis / Gluconeogenesis; Alanine, aspartate and glutamate metabolism; Glycine, serine and threonine metabolism; Valine, leucine and isoleucine biosynthesis; Taurine and hypotaurine metabolism; Glutathione metabolism; Pyruvate metabolism; Propanoate metabolism; Pantothenate and CoA biosynthesis; Terpenoid backbone biosynthesis; Sulfur metabolism
